Organism: Polaribacter haliotis. Proteins placed by automatic annotation (unreviewed entries).

Sub-pathway: GMP from XMP (L-Gln route)
Step 1 of 1: GMP synthase (glutamine-hydrolyzing) (EC 6.3.5.2). Genes: guaA (H9I45_06290, A0A7L8AJ65)
  XMP + L-glutamine + ATP + H2O = GMP + L-glutamate + AMP + diphosphate + 2 H(+) [RHEA:11680]

Pathway: GMP biosynthesis (purine metabolism) in Polaribacter haliotis.
